ecModel (Yeast-Species-GEMs, ec_Dekkera_bruxellensis_GEM): Fatty acid elongation
Organism: Brettanomyces bruxellensis
45 reactions and 6 genes.

1. peroxisomal acyl-CoA thioesterase, EC 3.1.2.2
   decanoyl-CoA + H2O → CoA + decanoate + H+  (peroxisome)
   Genes: A0A3F2Y3J1_DEKBR

2. peroxisomal acyl-CoA thioesterase, EC 3.1.2.2
   H2O + lauroyl-CoA → CoA + H+ + laurate  (peroxisome)
   Genes: A0A3F2Y3J1_DEKBR

3. peroxisomal acyl-CoA thioesterase, EC 3.1.2.2
   H2O + palmitoyl-CoA → CoA + H+ + palmitate  (peroxisome)
   Genes: A0A3F2Y3J1_DEKBR

4. peroxisomal acyl-CoA thioesterase, EC 3.1.2.2
   H2O + myristoyl-CoA → CoA + H+ + myristate  (peroxisome)
   Genes: A0A3F2Y3J1_DEKBR

5. peroxisomal acyl-CoA thioesterase, EC 3.1.2.2
   H2O + stearoyl-CoA → CoA + H+ + stearate  (peroxisome)
   Genes: A0A3F2Y3J1_DEKBR

6. peroxisomal acyl-CoA thioesterase, EC 3.1.2.2
   H2O + octanoyl-CoA → CoA + H+ + octanoate  (peroxisome)
   Genes: A0A3F2Y3J1_DEKBR

7. enoyl-ACP reductase (butanoyl-ACP), EC 1.3.1.104
   H+ + NADPH + trans-but-2-enoyl-ACP → NADP(+) + butanoyl-ACP  (mitochondrion)
   Genes: A0A3F2Y7Y0_DEKBR

8. enoyl-ACP reductase (hexanoyl-ACP), EC 1.3.1.104
   H+ + NADPH + trans-hex-2-enoyl-ACP → NADP(+) + hexanoyl-ACP  (mitochondrion)
   Genes: A0A3F2Y7Y0_DEKBR

9. enoyl-ACP reductase (octanoyl-ACP), EC 1.3.1.104
   H+ + NADPH + trans-oct-2-enoyl-ACP → NADP(+) + octanoyl-ACP  (mitochondrion)
   Genes: A0A3F2Y7Y0_DEKBR

10. peroxisomal acyl-CoA thioesterase (4:0), EC 3.1.2.2
   H2O + butanoyl-CoA → CoA + H+ + butyrate  (peroxisome)
   Genes: A0A3F2Y3J1_DEKBR

11. peroxisomal acyl-CoA thioesterase (6:0), EC 3.1.2.2
   H2O + hexanoyl-CoA → CoA + H+ + hexanoate  (peroxisome)
   Genes: A0A3F2Y3J1_DEKBR

12. peroxisomal acyl-CoA thioesterase (16:1), EC 3.1.2.2
   H2O + palmitoleoyl-CoA(4-) → CoA + H+ + palmitoleate  (peroxisome)
   Genes: A0A3F2Y3J1_DEKBR

13. peroxisomal acyl-CoA thioesterase (18:1), EC 3.1.2.2
   H2O + oleoyl-CoA → CoA + H+ + oleate  (peroxisome)
   Genes: A0A3F2Y3J1_DEKBR

14. trans-2-enoyl-CoA reductase (n-C14:0CoA), EC 1.3.1.93
   H+ + NADPH + trans-tetradec-2-enoyl-CoA → myristoyl-CoA + NADP(+)  (endoplasmic reticulum membrane)
   Genes: A0A3F2Y3T6_DEKBR

15. trans-2-enoyl-CoA reductase (n-C16:0CoA), EC 1.3.1.93
   H+ + NADPH + trans-hexadec-2-enoyl-CoA → palmitoyl-CoA + NADP(+)  (endoplasmic reticulum membrane)
   Genes: A0A3F2Y3T6_DEKBR

16. elongase II (3-oxooctadecanoyl-CoA) (No1)
   malonyl-CoA [endoplasmic reticulum membrane] + H+ [endoplasmic reticulum membrane] + palmitoyl-CoA [endoplasmic reticulum membrane] + 2.7778e-06 prot_A0A3F2XYM5 [cytoplasm] → CO2 [endoplasmic reticulum membrane] + CoA [endoplasmic reticulum membrane] + 3-oxooctadecanoyl-CoA [endoplasmic reticulum membrane]
   Genes: A0A3F2XYM5_DEKBR

17. trans-2-enoyl-CoA reductase (n-C18:0CoA), EC 1.3.1.93
   H+ + NADPH + trans-octadec-2-enoyl-CoA → stearoyl-CoA + NADP(+)  (endoplasmic reticulum membrane)
   Genes: A0A3F2Y3T6_DEKBR

18. elongase II or III (3-oxoicosanoyl-CoA) (arm)
   malonyl-CoA + H+ + stearoyl-CoA → pmet_r_2157  (endoplasmic reticulum membrane)
   Genes: A0A3F2XYM5_DEKBR or A0A3F2XZ99_DEKBR

19. elongase II or III (3-oxoicosanoyl-CoA) (No1)
   2.7778e-06 prot_A0A3F2XYM5 [cytoplasm] + pmet_r_2157 [endoplasmic reticulum membrane] → CO2 [endoplasmic reticulum membrane] + CoA [endoplasmic reticulum membrane] + 3-oxoicosanoyl-CoA [endoplasmic reticulum membrane]
   Genes: A0A3F2XYM5_DEKBR

20. elongase II or III (3-oxoicosanoyl-CoA) (No2)
   pmet_r_2157 [endoplasmic reticulum membrane] + 2.7778e-06 prot_A0A3F2XZ99 [cytoplasm] → CO2 [endoplasmic reticulum membrane] + CoA [endoplasmic reticulum membrane] + 3-oxoicosanoyl-CoA [endoplasmic reticulum membrane]
   Genes: A0A3F2XZ99_DEKBR

21. trans-2-enoyl-CoA reductase (n-C20:0CoA), EC 1.3.1.93
   H+ + NADPH + trans-icos-2-enoyl-CoA → icosanoyl-CoA + NADP(+)  (endoplasmic reticulum membrane)
   Genes: A0A3F2Y3T6_DEKBR

22. elongase II or III (3-oxodocosanoyl-CoA) (arm)
   malonyl-CoA + H+ + icosanoyl-CoA → pmet_r_2158  (endoplasmic reticulum membrane)
   Genes: A0A3F2XYM5_DEKBR or A0A3F2XZ99_DEKBR

23. elongase II or III (3-oxodocosanoyl-CoA) (No1)
   2.7778e-06 prot_A0A3F2XYM5 [cytoplasm] + pmet_r_2158 [endoplasmic reticulum membrane] → CO2 [endoplasmic reticulum membrane] + CoA [endoplasmic reticulum membrane] + 3-oxodocosanoyl-CoA [endoplasmic reticulum membrane]
   Genes: A0A3F2XYM5_DEKBR

24. elongase II or III (3-oxodocosanoyl-CoA) (No2)
   2.7778e-06 prot_A0A3F2XZ99 [cytoplasm] + pmet_r_2158 [endoplasmic reticulum membrane] → CO2 [endoplasmic reticulum membrane] + CoA [endoplasmic reticulum membrane] + 3-oxodocosanoyl-CoA [endoplasmic reticulum membrane]
   Genes: A0A3F2XZ99_DEKBR

25. trans-2-enoyl-CoA reductase (n-C22:0CoA), EC 1.3.1.93
   H+ + NADPH + trans-docos-2-enoyl-CoA → docosanoyl-CoA + NADP(+)  (endoplasmic reticulum membrane)
   Genes: A0A3F2Y3T6_DEKBR

26. elongase II or III (3-oxotetracosanoyl-CoA) (arm)
   malonyl-CoA + H+ + docosanoyl-CoA → pmet_r_2159  (endoplasmic reticulum membrane)
   Genes: A0A3F2XYM5_DEKBR or A0A3F2XZ99_DEKBR

27. elongase II or III (3-oxotetracosanoyl-CoA) (No1)
   2.7778e-06 prot_A0A3F2XYM5 [cytoplasm] + pmet_r_2159 [endoplasmic reticulum membrane] → CO2 [endoplasmic reticulum membrane] + CoA [endoplasmic reticulum membrane] + 3-oxotetracosanoyl-CoA [endoplasmic reticulum membrane]
   Genes: A0A3F2XYM5_DEKBR

28. elongase II or III (3-oxotetracosanoyl-CoA) (No2)
   2.7778e-06 prot_A0A3F2XZ99 [cytoplasm] + pmet_r_2159 [endoplasmic reticulum membrane] → CO2 [endoplasmic reticulum membrane] + CoA [endoplasmic reticulum membrane] + 3-oxotetracosanoyl-CoA [endoplasmic reticulum membrane]
   Genes: A0A3F2XZ99_DEKBR

29. trans-2-enoyl-CoA reductase (n-C24:0CoA), EC 1.3.1.93
   H+ + NADPH + trans-tetracos-2-enoyl-CoA → tetracosanoyl-CoA + NADP(+)  (endoplasmic reticulum membrane)
   Genes: A0A3F2Y3T6_DEKBR

30. elongase III (3-oxohexacosanoyl-CoA) (No1)
   malonyl-CoA [endoplasmic reticulum membrane] + H+ [endoplasmic reticulum membrane] + tetracosanoyl-CoA [endoplasmic reticulum membrane] + 2.7778e-06 prot_A0A3F2XZ99 [cytoplasm] → CO2 [endoplasmic reticulum membrane] + CoA [endoplasmic reticulum membrane] + 3-oxohexacosanoyl-CoA [endoplasmic reticulum membrane]
   Genes: A0A3F2XZ99_DEKBR

31. trans-2-enoyl-CoA reductase (n-C26:0CoA), EC 1.3.1.93
   H+ + NADPH + trans-hexacos-2-enoyl-CoA → NADP(+) + hexacosanoyl-CoA  (endoplasmic reticulum membrane)
   Genes: A0A3F2Y3T6_DEKBR

32. B-hydroxyacyl-CoA dehydratase (trans-tetradec-2-enoyl-CoA) (No1)
   (S)-3-hydroxytetradecanoyl-CoA [endoplasmic reticulum membrane] + 6.3131e-11 prot_A0A3F2XYD2 [cytoplasm] → H2O [endoplasmic reticulum membrane] + trans-tetradec-2-enoyl-CoA [endoplasmic reticulum membrane]
   Genes: A0A3F2XYD2_DEKBR

33. B-hydroxyacyl-CoA dehydratase (trans-tetradec-2-enoyl-CoA) (reversible) (No1)
   H2O [endoplasmic reticulum membrane] + trans-tetradec-2-enoyl-CoA [endoplasmic reticulum membrane] + 6.3131e-11 prot_A0A3F2XYD2 [cytoplasm] → (S)-3-hydroxytetradecanoyl-CoA [endoplasmic reticulum membrane]
   Genes: A0A3F2XYD2_DEKBR

34. B-hydroxyacyl-CoA dehydratase (trans-hexadec-2-enoyl-CoA) (No1)
   (S)-3-hydroxypalmitoyl-CoA [endoplasmic reticulum membrane] + 6.3131e-11 prot_A0A3F2XYD2 [cytoplasm] → H2O [endoplasmic reticulum membrane] + trans-hexadec-2-enoyl-CoA [endoplasmic reticulum membrane]
   Genes: A0A3F2XYD2_DEKBR

35. B-hydroxyacyl-CoA dehydratase (trans-hexadec-2-enoyl-CoA) (reversible) (No1)
   H2O [endoplasmic reticulum membrane] + trans-hexadec-2-enoyl-CoA [endoplasmic reticulum membrane] + 6.3131e-11 prot_A0A3F2XYD2 [cytoplasm] → (S)-3-hydroxypalmitoyl-CoA [endoplasmic reticulum membrane]
   Genes: A0A3F2XYD2_DEKBR

36. B-hydroxyacyl-CoA dehydratase (trans-octadec-2-enoyl-CoA) (No1)
   3-hydroxyoctadecanoyl-CoA [endoplasmic reticulum membrane] + 6.3131e-11 prot_A0A3F2XYD2 [cytoplasm] → H2O [endoplasmic reticulum membrane] + trans-octadec-2-enoyl-CoA [endoplasmic reticulum membrane]
   Genes: A0A3F2XYD2_DEKBR

37. B-hydroxyacyl-CoA dehydratase (trans-octadec-2-enoyl-CoA) (reversible) (No1)
   H2O [endoplasmic reticulum membrane] + trans-octadec-2-enoyl-CoA [endoplasmic reticulum membrane] + 6.3131e-11 prot_A0A3F2XYD2 [cytoplasm] → 3-hydroxyoctadecanoyl-CoA [endoplasmic reticulum membrane]
   Genes: A0A3F2XYD2_DEKBR

38. B-hydroxyacyl-CoA dehydratase (trans-icos-2-enoyl-CoA) (No1)
   3-hydroxyicosanoyl-CoA [endoplasmic reticulum membrane] + 6.3131e-11 prot_A0A3F2XYD2 [cytoplasm] → H2O [endoplasmic reticulum membrane] + trans-icos-2-enoyl-CoA [endoplasmic reticulum membrane]
   Genes: A0A3F2XYD2_DEKBR

39. B-hydroxyacyl-CoA dehydratase (trans-icos-2-enoyl-CoA) (reversible) (No1)
   H2O [endoplasmic reticulum membrane] + trans-icos-2-enoyl-CoA [endoplasmic reticulum membrane] + 6.3131e-11 prot_A0A3F2XYD2 [cytoplasm] → 3-hydroxyicosanoyl-CoA [endoplasmic reticulum membrane]
   Genes: A0A3F2XYD2_DEKBR

40. B-hydroxyacyl-CoA dehydratase (trans-docos-2-enoyl-CoA) (No1)
   3-hydroxydocosanoyl-CoA [endoplasmic reticulum membrane] + 6.3131e-11 prot_A0A3F2XYD2 [cytoplasm] → H2O [endoplasmic reticulum membrane] + trans-docos-2-enoyl-CoA [endoplasmic reticulum membrane]
   Genes: A0A3F2XYD2_DEKBR

41. B-hydroxyacyl-CoA dehydratase (trans-docos-2-enoyl-CoA) (reversible) (No1)
   H2O [endoplasmic reticulum membrane] + trans-docos-2-enoyl-CoA [endoplasmic reticulum membrane] + 6.3131e-11 prot_A0A3F2XYD2 [cytoplasm] → 3-hydroxydocosanoyl-CoA [endoplasmic reticulum membrane]
   Genes: A0A3F2XYD2_DEKBR

42. B-hydroxyacyl-CoA dehydratase (trans-tetracos-2-enoyl-CoA) (No1)
   3-hydroxytetracosanoyl-CoA [endoplasmic reticulum membrane] + 6.3131e-11 prot_A0A3F2XYD2 [cytoplasm] → H2O [endoplasmic reticulum membrane] + trans-tetracos-2-enoyl-CoA [endoplasmic reticulum membrane]
   Genes: A0A3F2XYD2_DEKBR

43. B-hydroxyacyl-CoA dehydratase (trans-tetracos-2-enoyl-CoA) (reversible) (No1)
   H2O [endoplasmic reticulum membrane] + trans-tetracos-2-enoyl-CoA [endoplasmic reticulum membrane] + 6.3131e-11 prot_A0A3F2XYD2 [cytoplasm] → 3-hydroxytetracosanoyl-CoA [endoplasmic reticulum membrane]
   Genes: A0A3F2XYD2_DEKBR

44. B-hydroxyacyl-CoA dehydratase (trans-hexacos-2-enoyl-CoA) (No1)
   (S)-3-hydroxyhexacosanoyl-CoA [endoplasmic reticulum membrane] + 6.3131e-11 prot_A0A3F2XYD2 [cytoplasm] → H2O [endoplasmic reticulum membrane] + trans-hexacos-2-enoyl-CoA [endoplasmic reticulum membrane]
   Genes: A0A3F2XYD2_DEKBR

45. B-hydroxyacyl-CoA dehydratase (trans-hexacos-2-enoyl-CoA) (reversible) (No1)
   H2O [endoplasmic reticulum membrane] + trans-hexacos-2-enoyl-CoA [endoplasmic reticulum membrane] + 6.3131e-11 prot_A0A3F2XYD2 [cytoplasm] → (S)-3-hydroxyhexacosanoyl-CoA [endoplasmic reticulum membrane]
   Genes: A0A3F2XYD2_DEKBR

Genes: A0A3F2Y3J1_DEKBR, A0A3F2Y7Y0_DEKBR, A0A3F2Y3T6_DEKBR, A0A3F2XYM5_DEKBR, A0A3F2XZ99_DEKBR, A0A3F2XYD2_DEKBR